IPP: predicted functional interactions
Reactome functional interaction network. Organism: Homo sapiens.

IPP has a predicted functional interaction (classifier score) with CUL3 (0.91).